Organism: Panicum virgatum
Source: SwitchgrassCyc enzyme list, placed on PMN pathways by enzyme name (computationally predicted pathway/genome database)

Reactions in order:
1. GTP + H2O => H+ + formate + 7,8-dihydroneopterin 3'-triphosphate (EC 3.5.4.16)
   enzyme: GTP cyclohydrolase I, encoded by Pavir.7KG381000, Pavir.7NG425800
2. 7,8-dihydroneopterin 3'-triphosphate + H2O => H+ + 7,8-dihydroneopterin 3'-phosphate + diphosphate (EC 3.6.1.67)
   no enzyme is linked to this step in the database
3. 7,8-dihydroneopterin 3'-phosphate + H2O => D-erythro-7,8-dihydroneopterin + phosphate (EC 3.6.1)
   no enzyme is linked to this step in the database
4. D-erythro-7,8-dihydroneopterin => glycolaldehyde + 6-(hydroxymethyl)-7,8-dihydropterin (EC 4.1.2.25)
   enzyme: dihydroneopterin aldolase, encoded by Pavir.6NG358900, Pavir.2KG419645, Pavir.6KG405400, Pavir.2NG391500
5. 6-(hydroxymethyl)-7,8-dihydropterin + ATP => H+ + (7,8-dihydropterin-6-yl)methyl diphosphate + AMP (EC 2.7.6.3)
   enzyme: 2-amino-4-hydroxy-6-hydroxymethyldihydropteridine diphosphokinase, encoded by Pavir.2KG552200, Pavir.2KG552100, Pavir.5NG218500, Pavir.9KG108900, Pavir.5KG192214, Pavir.2NG591520
6. chorismate + L-glutamine => 4-amino-4-deoxychorismate + L-glutamate (EC 2.6.1.85)
   enzyme: 4-amino-4-deoxychorismate synthase, encoded by Pavir.4KG376800, Pavir.4NG312400
7. 4-amino-4-deoxychorismate => H+ + 4-aminobenzoate + pyruvate (EC 4.1.3.38)
   enzyme: aminodeoxychorismate lyase, encoded by Pavir.1NG189319, Pavir.5NG008100, Pavir.3NG050200, Pavir.3KG076700, Pavir.1KG197800, Pavir.5KG013412, Pavir.J683470, Pavir.2NG067400
8. (7,8-dihydropterin-6-yl)methyl diphosphate + 4-aminobenzoate => 7,8-dihydropteroate + diphosphate (EC 2.5.1.15)
   enzyme: dihydropteroate synthase, encoded by Pavir.2KG552200, Pavir.2KG552100, Pavir.5NG218500, Pavir.9KG108900, Pavir.5KG192214, Pavir.2NG591520
   follows step 5
9. L-glutamate + 7,8-dihydropteroate + ATP => H+ + 7,8-dihydrofolate monoglutamate + phosphate + ADP (EC 6.3.2.12)
   enzyme: dihydrofolate synthetase, encoded by Pavir.2KG419810, Pavir.2NG579800
10. a 7,8-dihydrofolate + NADPH + H+ => a tetrahydrofolate + NADP+ (EC 1.5.1.3)
   enzyme: dihydrofolate reductase, encoded by Pavir.4NG212084, Pavir.8KG277100, Pavir.7KG180655, Pavir.2KG569900, Pavir.7NG184700, Pavir.8NG251400, Pavir.2NG617400
11. a tetrahydrofolate + L-glutamate + ATP => a tetrahydrofolate + ADP + phosphate (EC 6.3.2.17)
   enzyme: folylpoly-alpha-glutamate synthetase, encoded by Pavir.9KG132600, Pavir.9KG559800, Pavir.9NG789900, Pavir.9NG252000
12. 5,6,7,8-tetrahydrofolate + L-glutamate + ATP => 2 H+ + THF-L-glutamate + ADP + phosphate (EC 6.3.2.17)
   enzyme: Tetrahydrofolate synthase, encoded by Pavir.9KG132600, Pavir.9KG559800, Pavir.9NG789900, Pavir.9NG252000
   follows step 10
13. UDP-α-D-glucose + 4-aminobenzoate => p-aminobenzoate-β-D-glucopyranosyl ester + UDP
   no enzyme is linked to this step in the database
   follows step 7
14. a 5,10-methenyltetrahydrofolate + H2O <=> an N10-formyltetrahydrofolate + H+ (EC 3.5.4.9)
   enzyme: methenyltetrahydrofolate cyclohydrolase, encoded by Pavir.1NG049400, Pavir.2KG215100, Pavir.3NG202924, Pavir.3KG361500, Pavir.1KG014100, Pavir.2NG118800
15. an N10-formyltetrahydrofolate + ADP + phosphate <=> a tetrahydrofolate + ATP + formate (EC 6.3.4.3)
   enzyme: formate:tetrahydropteroylpolyglutamate ligase, encoded by Pavir.2KG348141, Pavir.5NG099000, Pavir.2NG348106, Pavir.2NG348103

Genes (45): Pavir.7KG381000, Pavir.7NG425800, Pavir.6NG358900, Pavir.2KG419645, Pavir.6KG405400, Pavir.2NG391500, Pavir.2KG552200, Pavir.2KG552100, Pavir.5NG218500, Pavir.9KG108900, Pavir.5KG192214, Pavir.2NG591520, Pavir.4KG376800, Pavir.4NG312400, Pavir.1NG189319, Pavir.5NG008100, Pavir.3NG050200, Pavir.3KG076700, Pavir.1KG197800, Pavir.5KG013412, Pavir.J683470, Pavir.2NG067400, Pavir.2KG419810, Pavir.2NG579800, Pavir.4NG212084, Pavir.8KG277100, Pavir.7KG180655, Pavir.2KG569900, Pavir.7NG184700, Pavir.8NG251400, Pavir.2NG617400, Pavir.9KG132600, Pavir.9KG559800, Pavir.9NG789900, Pavir.9NG252000, Pavir.1NG049400, Pavir.2KG215100, Pavir.3NG202924, Pavir.3KG361500, Pavir.1KG014100, Pavir.2NG118800, Pavir.2KG348141, Pavir.5NG099000, Pavir.2NG348106, Pavir.2NG348103

This is the pathway tetrahydrofolate biosynthesis II

Identifier: PWY-3742
Pathway class: Folate Biosynthesis
Evidence in the reference record: computational

Summary (from the reference record of this pathway):
General information: Tetrahydrofolate (vitamin B9) and its derivatives, commonly termed folates, are vital cofactors for enzymes mediating one-carbon-transfer reactions [PMID 9190084] [PMID 10785666]. Folates are involved in a wide range of key metabolic functions including the biosynthesis of methionine, purines, thymidylate and panthotenate. In plants folates are also involved in photorespiration, amino acid metabolism and chloroplastic protein biosynthesis [PMID 11960743] [PMID 12644692]. The fluxes through C1 pathways mediated by folates are especially high for methylated compounds such as the secondary metabolites lignin, alkaloids and betaines and for primary metabolites such as choline, pectine and chlorophyll [PMID 11337394]. Although the biosynthetic steps in microbial folate biosynthesis essentially mirror the plant variant several differences are noteworthy. In contrast to the bacteria pathway (superpathway of tetrahydrofolate biosynthesis and salvage) which predominantly takes place in the cytosol, the plant variant of tetrahydrofolate biosynthesis is split between three subcellular compartments [PMID 11960743]. Several plant enzymes involved in the tetrahydrofolate biosynthesis differ from their microbial counterparts with regard to functionality, regulation and composition [PMID 9190084] [PMID 14745019] [PMID 15500462]. Plants prefer the polyglutamylated forms of folates (compare folate polyglutamylation, folate polyglutamylation II) since the turnover rate of those compounds is markedly increased [PMID 9190084] and meets the high demands for folates as observed in plants [PMID 11960743]. In addition the conjugated forms of folate facilitate the retention of the vitamin within the cell and its subcellular compartments [PMID 1916088]. Bacteria, fungi, and plants synthesize folates de novo, but humans are unable to synthesize folate and need a dietary supply. Lack of folate is the most serious vitamin deficiency decease for humans and results in reduced DNA synthesis and cell division rate. Folates are, to a varying degree, all unstable, due to the oxidative cleavage into pteridine and pPABA glutamate moieties which is additionally promoted by light. The high demand for folate in fundamental metabolic processes and their chemical susceptibility to oxygen and light may be part of the difficulties to prevent folate deficiency even in highly developed countries and has aroused intensive research to genetically engineer the folate biosynthetic pathway. Special information: Folates are tripartite molecules and are made up of pterin, p-aminobenzoate (pABA) and glutamate moieties. In plants the pterin moiety is formed from GTP in the cytosol, which couples to pABA (synthesized in plastids) in mitochondria followed by subsequent glutamylation and reduction steps which may take place in cytosol, mitochondria and plastids [PMID 11960743] [PMID 11752472]. The one-carbon units are either attached to the N-5 of the pterin moiety, to the N-10 of the pAPA moiety or are brigded in between those two (e.g. 5,10-methenyl or methylene-THF). Increased efforts in research to unravel the plant folate biosynthesis have recently resulted in the cloning of the missing plant enzymes - aminodeoxychorismate synthase (ADCS) [PMID 14745019], aminodeoxychorismate lyase (ADC lyase) [PMID 15500462] and dihydroneopterin aldolase (DHN aldolase) [PMID 15107504] [PMID 15165863]completing the enzymatic steps in folate biosynthesis. In the pABA branch a reaction unique to plants has been identified, which reversibly converts pABA to its glucose ester by a cytosolic glucosyltransferase. It has been shown that most of the pAPA in plants exists as glucose ester. Although the physiological function of this reaction remains to be elucidated the glucose ester was proposed to be involved in storage and transportation processes of pAPA [PMID 12668665]. The complete set of folate enzymes is only present in mitochondria. However, the recent discovery that folylpolyglutamate synthases are present in cytosol, mitochondria and plastids with each of them encoded by a different gene in Arabidopsis thaliana [PMID 11752472] points to the fact that at least parts of the pathway can be carried out independently in those compartments. Interestingly, the enzyme hydrolyzing the polyglutamylated folates (γ-glutamyl hydrolase) has been found to be an extracellular enzyme in plants [PMID 8912628]. Consequently, the transport and exact conversion of folates and their derivatives within the different cell compartments and their regulation pattern remains to be clarified before successfully attempting the endeavor to genetically engineer this pathway.
